Riboflavin biosynthesis in Helicobacter bizzozeronii CIII-1

Class: Cofactor biosynthesis. Proteins placed by automatic annotation (unreviewed entries).

Sub-pathway: 2-hydroxy-3-oxobutyl phosphate from D-ribulose 5-phosphate
Step 1 of 1: 3,4-dihydroxy-2-butanone-4-phosphate synthase (EC 4.1.99.12). Genes: ribB (HBZC1_11130, F8KTE8)
  D-ribulose 5-phosphate = (2S)-2-hydroxy-3-oxobutyl phosphate + formate + H(+) [RHEA:18457]

Sub-pathway: 5-amino-6-(D-ribitylamino)uracil from GTP
Step 1 of 4: GTP cyclohydrolase II (EC 3.5.4.25). Genes: ribA (HBZC1_07010, F8KSB9)
  GTP + 4 H2O = 2,5-diamino-6-hydroxy-4-(5-phosphoribosylamino)-pyrimidine + formate + 2 phosphate + 3 H(+) [RHEA:23704]

Sub-pathway: riboflavin from 2-hydroxy-3-oxobutyl phosphate and 5-amino-6-(D-ribitylamino)uracil
Step 1 of 2: 6,7-dimethyl-8-ribityllumazine synthase (EC 2.5.1.78). Genes: ribH (HBZC1_07270, F8KSE4)
  (2S)-2-hydroxy-3-oxobutyl phosphate + 5-amino-6-(D-ribitylamino)uracil = 6,7-dimethyl-8-(1-D-ribityl)lumazine + phosphate + 2 H2O + H(+) [RHEA:26152]

Not placed at a step:
Other members. Genes: HBZC1_14350 (F8KU80)
